# Basal transcription factors - Larus michahellis (yellow-legged gull)
KEGG pathway lmic03022
Organism: Larus michahellis (yellow-legged gull) (Eukaryotes > Animals > Birds > other Neoaves)
Derived from the reference map by orthology, which does not show that the pathway is active here.
Only part of this genome's gene assignments is listed here.
Class: Genetic Information Processing > Transcription

Genes:
- CDK7 (141735983): cyclin-dependent kinase 7 [K02202; EC 2.7.11.22, 2.7.11.23]
- TBP (141740834): transcription initiation factor TFIID TATA-box-binding protein [K03120]
- TBPL1 (141740982): transcription initiation factor TFIID TATA-box-binding protein [K03120]
- TBPL2 (141741573): transcription initiation factor TFIID TATA-box-binding protein [K03120]
- GTF2I (141746718): transcription initiation factor TFII-I [K03121]
- GTF2A2 (141748949): transcription initiation factor TFIIA small subunit [K03123]
- GTF2B (141747970): transcription initiation factor TFIIB [K03124]
- TAF1 (141748177): transcription initiation factor TFIID subunit 1 [K03125; EC 2.3.1.48, 2.7.11.1]
- TAF12 (141733152): transcription initiation factor TFIID subunit 12 [K03126]
- TAF13 (141746417): transcription initiation factor TFIID subunit 13 [K03127]
- TAF2 (141739783): transcription initiation factor TFIID subunit 2 [K03128]
- TAF4B (141739498): transcription initiation factor TFIID subunit 4 [K03129]
- 141741851: transcription initiation factor TFIID subunit 4 [K03129]
- TAF4 (141750276): transcription initiation factor TFIID subunit 4 [K03129]
- TAF5L (141740820): transcription initiation factor TFIID subunit 5 [K03130]
- TAF5 (141744361): transcription initiation factor TFIID subunit 5 [K03130]
- TAF6L (141735375): transcription initiation factor TFIID subunit 6 [K03131]
- TAF6 (141736798): transcription initiation factor TFIID subunit 6 [K03131]
- TAF10 (141736974): transcription initiation factor TFIID subunit 10 [K03134]
- TAF11 (141733564): transcription initiation factor TFIID subunit 11 [K03135]
- 141743608: transcription initiation factor TFIIE subunit alpha [K03136]
- GTF2E1 (141745997): transcription initiation factor TFIIE subunit alpha [K03136]
- GTF2F2 (141734024): transcription initiation factor TFIIF subunit beta [K03139; EC 5.6.2.-]
- GTF2H1 (141742736): transcription initiation factor TFIIH subunit 1 [K03141]
- GTF2H2 (141735708): transcription initiation factor TFIIH subunit 2 [K03142]
- GTF2H4 (141737296): transcription initiation factor TFIIH subunit 4 [K03144]
- CCNH (141735702): cyclin H [K06634]
- MNAT1 (141742148): CDK-activating kinase assembly factor MAT1 [K10842]
- ERCC3 (141746042): DNA excision repair protein ERCC-3 [K10843; EC 5.6.2.4]
- ERCC2 (141736745): DNA excision repair protein ERCC-2 [K10844; EC 5.6.2.3]
- GTF2H5 (141740938): TFIIH basal transcription factor complex TTD-A subunit [K10845]
- TAF8 (141733611): transcription initiation factor TFIID subunit 8 [K14649]
- TAF3 (141738090): transcription initiation factor TFIID subunit 3 [K14650]
- TAF15 (141746084): transcription initiation factor TFIID subunit 15 [K14651]
